Taurine and hypotaurine metabolism - Alligator sinensis (Chinese alligator)
KEGG pathway asn00430
Organism: Alligator sinensis (Chinese alligator) (Eukaryotes > Animals > Reptiles > Crocodylia)
Projected from a reference pathway through KEGG orthologs, so not all of it need apply to this organism.
Class: Metabolism > Metabolism of other amino acids

Reactions:
L-Cysteine => 3-Sulfino-L-alanine. L-Cysteine + Oxygen <=> 3-Sulfino-L-alanine (R00893, EC 1.13.11.20). Catalysed by cysteine dioxygenase: CDO1 (102375863).
L-Cysteate => Taurine. L-Cysteate <=> Taurine + CO2 (R01682, EC 4.1.1.15, 4.1.1.29). Catalysed by glutamate decarboxylase: 102371040, GAD2 (102384438); sulfinoalanine decarboxylase / aspartate 1-decarboxylase: GADL1 (102380837), CSAD (102374498).
Taurine => 5-L-Glutamyl-taurine. (5-L-Glutamyl)-peptide + Taurine <=> Peptide + 5-L-Glutamyl-taurine (R01687, EC 2.3.2.2). Catalysed by gamma-glutamyltranspeptidase / glutathione hydrolase: GGT7 (102388018), 102372913; gamma-glutamyltranspeptidase / glutathione hydrolase / leukotriene-C4 hydrolase: GGT5 (102381220), GGT1 (102380809).
Taurine => Taurocholate. Choloyl-CoA + Taurine <=> CoA + Taurocholate (R03720, EC 2.3.1.65). Catalysed by bile acid-CoA:amino acid N-acyltransferase: BAAT (102368085), 102383708, 102376159.
3-Sulfino-L-alanine => Hypotaurine. 3-Sulfino-L-alanine <=> Hypotaurine + CO2 (R02466, EC 4.1.1.15, 4.1.1.29). Catalysed by glutamate decarboxylase: 102371040, GAD2; sulfinoalanine decarboxylase / aspartate 1-decarboxylase: GADL1, CSAD.
Hypotaurine => Taurine. Hypotaurine + NADPH + H+ + Oxygen <=> Taurine + NADP+ + H2O (R12959, EC 1.8.1.-). Catalysed by dimethylaniline monooxygenase (N-oxide forming) / hypotaurine monooxygenase: 102371956, 102372865, 102373121, 102384967, FMO2 (102371711), 102377542, 102384711.

Compounds on the reference map, across all species:
Pyruvate; Acetyl-CoA; L-Glutamate; 2-Oxoglutarate; Acetate; L-Alanine; Acetaldehyde; Sulfite; L-Cysteine; Acetyl phosphate; Taurine; L-Cysteate; Hypotaurine; Sulfoacetaldehyde; 3-Sulfino-L-alanine; Cysteamine; Taurocyamine; N-Phosphotaurocyamine; Taurocholate; 2-Hydroxyethanesulfonate; 5-L-Glutamyl-taurine; Aminoacetaldehyde; Sulfoacetate; Sulfoacetyl-CoA

Related pathways:
Cysteine and methionine metabolism; Glutathione metabolism; Pyruvate metabolism; Sulfur metabolism
